Pentose phosphate pathway - Phyllostomus discolor (pale spear-nosed bat)
KEGG pathway pdic00030
Organism: Phyllostomus discolor (pale spear-nosed bat) (Eukaryotes > Animals > Mammals > Chiroptera)
The steps and any description are KEGG's general ones. This genome's genes are matched to them by orthology.
Class: Metabolism > Carbohydrate metabolism

Pentose phosphate pathway (Pentose phosphate cycle) (module M00004, complete in this genome):
1) beta-D-Glucose 6-phosphate => D-Glucono-1,5-lactone 6-phosphate. beta-D-Glucose 6-phosphate + NADP+ <=> D-Glucono-1,5-lactone 6-phosphate + NADPH + H+ (R02736, EC 1.1.1.363, 1.1.1.49). Catalysed by glucose-6-phosphate 1-dehydrogenase: G6PD (114504585); hexose-6-phosphate dehydrogenase: H6PD (114497935). Alternatively: beta-D-Glucose 6-phosphate + NAD+ <=> D-Glucono-1,5-lactone 6-phosphate + NADH + H+ (R10907, EC 1.1.1.363). Catalysed by glucose-6-phosphate 1-dehydrogenase: G6PD.
2) D-Glucono-1,5-lactone 6-phosphate => 6-Phospho-D-gluconate. D-Glucono-1,5-lactone 6-phosphate + H2O <=> 6-Phospho-D-gluconate (R02035, EC 3.1.1.31). Catalysed by 6-phosphogluconolactonase: PGLS (114502680); hexose-6-phosphate dehydrogenase: H6PD.
3) 6-Phospho-D-gluconate => D-Ribulose 5-phosphate. 6-Phospho-D-gluconate + NADP+ <=> D-Ribulose 5-phosphate + CO2 + NADPH + H+ (R01528, EC 1.1.1.44). Catalysed by 6-phosphogluconate dehydrogenase: PGD (114497818). Alternatively: 6-Phospho-D-gluconate + NAD+ <=> D-Ribulose 5-phosphate + CO2 + NADH + H+ (R10221, EC 1.1.1.343). Catalysed by 6-phosphogluconate dehydrogenase: PGD.
4) D-Ribulose 5-phosphate <=> D-Xylulose 5-phosphate (R01529, EC 5.1.3.1). Catalysed by ribulose-phosphate 3-epimerase: RPE (114495506).
5) From the product of step 3: D-Ribulose 5-phosphate <=> D-Ribose 5-phosphate. D-Ribose 5-phosphate <=> D-Ribulose 5-phosphate (R01056, EC 5.3.1.6). Catalysed by ribose 5-phosphate isomerase A: RPIA (114497917).
6) D-Ribose 5-phosphate + D-Xylulose 5-phosphate <=> Sedoheptulose 7-phosphate + D-Glyceraldehyde 3-phosphate. Sedoheptulose 7-phosphate + D-Glyceraldehyde 3-phosphate <=> D-Ribose 5-phosphate + D-Xylulose 5-phosphate (R01641, EC 2.2.1.1). Catalysed by transketolase: TKT (114501534), TKTL2 (114504097), TKTL1 (114505122).
7) Sedoheptulose 7-phosphate + D-Glyceraldehyde 3-phosphate <=> D-Erythrose 4-phosphate + D-Fructose 6-phosphate (R08575, EC 2.2.1.2). Catalysed by transaldolase: TALDO1 (114499340).
8) D-Erythrose 4-phosphate + D-Xylulose 5-phosphate <=> D-Fructose 6-phosphate + D-Glyceraldehyde 3-phosphate. D-Fructose 6-phosphate + D-Glyceraldehyde 3-phosphate <=> D-Erythrose 4-phosphate + D-Xylulose 5-phosphate (R01067, EC 2.2.1.1). Catalysed by transketolase: TKT, TKTL2, TKTL1.
9) D-Fructose 6-phosphate <=> alpha-D-Glucose 6-phosphate. alpha-D-Glucose 6-phosphate <=> D-Fructose 6-phosphate (R13199, EC 5.3.1.9). Catalysed by glucose-6-phosphate isomerase: GPI (114510858).
10) alpha-D-Glucose 6-phosphate <=> beta-D-Glucose 6-phosphate (R02739, EC 5.3.1.9). Catalysed by glucose-6-phosphate isomerase: GPI.

Further reactions:
* D-Fructose 6-phosphate => D-Fructose 1,6-bisphosphate. ATP + D-Fructose 6-phosphate <=> ADP + D-Fructose 1,6-bisphosphate (R00756, EC 2.7.1.11). Catalysed by 6-phosphofructokinase 1: PFKL (114490783), PFKP (114492584), PFKM (114512726).
* D-Fructose 1,6-bisphosphate <=> D-Glyceraldehyde 3-phosphate. D-Fructose 1,6-bisphosphate <=> Glycerone phosphate + D-Glyceraldehyde 3-phosphate (R01068, EC 4.1.2.13). Catalysed by fructose-bisphosphate aldolase, class I: ALDOA (114494444), ALDOC (114503027), ALDOB (114512291).
* D-Ribose 5-phosphate <=> 5-Phospho-alpha-D-ribose 1-diphosphate. ATP + D-Ribose 5-phosphate <=> AMP + 5-Phospho-alpha-D-ribose 1-diphosphate (R01049, EC 2.7.6.1). Catalysed by ribose-phosphate pyrophosphokinase: PRPS1 (114504780), PRPS2 (114505406).
* D-Fructose 1,6-bisphosphate => D-Fructose 6-phosphate. D-Fructose 1,6-bisphosphate + H2O <=> D-Fructose 6-phosphate + Orthophosphate (R00762, EC 3.1.3.11). Catalysed by fructose-1,6-bisphosphatase I: FBP1 (114512571), FBP2 (114512582).
* alpha-D-Glucose 6-phosphate <=> beta-D-Fructose 6-phosphate (R02740, EC 5.3.1.9). Catalysed by glucose-6-phosphate isomerase: GPI.
* D-Gluconic acid => 6-Phospho-D-gluconate. ATP + D-Gluconic acid <=> ADP + 6-Phospho-D-gluconate (R01737, EC 2.7.1.12). Catalysed by gluconokinase: IDNK (114506708).
* D-Glycerate => 2-Phospho-D-glycerate. D-Glycerate + ATP <=> 2-Phospho-D-glycerate + ADP (R08572, EC 2.7.1.165). Catalysed by glycerate 2-kinase: GLYCTK (114502083).
* D-Glucono-1,5-lactone => D-Gluconic acid. D-Glucono-1,5-lactone + H2O <=> D-Gluconic acid (R01519, EC 3.1.1.17). Catalysed by gluconolactonase: RGN (114505473).
* D-Ribose <=> D-Ribose 5-phosphate. ATP + D-Ribose <=> ADP + D-Ribose 5-phosphate (R01051, EC 2.7.1.15). Catalysed by ribokinase: RBKS (114499768).
* alpha-D-Ribose 1-phosphate <=> D-Ribose 5-phosphate (R01057, EC 5.4.2.2, 5.4.2.7). Catalysed by phosphoglucomutase: PGM1 (114496494); phosphoglucomutase / phosphopentomutase: PGM2 (114491830).
* Sedoheptulose => Sedoheptulose 7-phosphate. ATP + Sedoheptulose <=> ADP + Sedoheptulose 7-phosphate (R01844, EC 2.7.1.14). Catalysed by sedoheptulokinase: SHPK (114515263).
* 2-Deoxy-D-ribose 1-phosphate <=> 2-Deoxy-D-ribose 5-phosphate (R02749, EC 5.4.2.7). Catalysed by phosphoglucomutase / phosphopentomutase: PGM2.
* 2-Deoxy-D-ribose 5-phosphate <=> D-Glyceraldehyde 3-phosphate. 2-Deoxy-D-ribose 5-phosphate <=> D-Glyceraldehyde 3-phosphate + Acetaldehyde (R01066, EC 4.1.2.4). Catalysed by deoxyribose-phosphate aldolase: DERA (114513557).
* Deoxyribose <=> 2-Deoxy-D-ribose 5-phosphate. 2-Deoxy-D-ribose 5-phosphate + ADP <=> Deoxyribose + ATP (R02750, EC 2.7.1.15). Catalysed by ribokinase: RBKS.

Modules complete in this genome:
* Pentose phosphate pathway (Pentose phosphate cycle) (M00004)
* PRPP biosynthesis, ribose-5P => PRPP (M00005)
* Pentose phosphate pathway, oxidative phase, glucose-6P => ribulose-5P (M00006)
* Pentose phosphate pathway, non-oxidative phase, fructose-6P => ribose-5P (M00007)
